Organism: Zea mays
Source: PlantRegMap
Method: promoter motif matches that lie in conserved elements or pass the FunTFBS conservation filter

Targets with a functional binding site (FunTFBS) (7):
GRMZM2G057891, GRMZM2G093809, GRMZM2G439246, GRMZM2G490278, GRMZM2G519761, GRMZM5G814310, GRMZM5G816609

Targets with a motif in a conserved element (147):
AC191748.3_FG001, AC194970.5_FG005, AC199765.4_FG008, AC199826.4_FG003, AC202139.3_FG008, AC206514.2_FG002, AC206655.3_FG004, AC207656.3_FG002, AC209987.4_FG004, AC211257.3_FG002, AC219020.4_FG002, AC233922.1_FG008, GRMZM2G001401, GRMZM2G005865, GRMZM2G006493, GRMZM2G007801, GRMZM2G008730, GRMZM2G009370, GRMZM2G012276, GRMZM2G015073, GRMZM2G016290, GRMZM2G017033, GRMZM2G017087, GRMZM2G017692, GRMZM2G017761,
GRMZM2G017961, GRMZM2G020142, GRMZM2G030144, GRMZM2G032160, GRMZM2G035497, GRMZM2G038622, GRMZM2G039934, GRMZM2G040453, GRMZM2G047607, GRMZM2G049370, GRMZM2G050861, GRMZM2G052606, GRMZM2G064374, GRMZM2G066784, GRMZM2G069455, GRMZM2G071196, GRMZM2G073272, GRMZM2G073700, GRMZM2G077922, GRMZM2G079825, GRMZM2G083732, GRMZM2G092451, GRMZM2G093776, GRMZM2G100102, GRMZM2G100815,
GRMZM2G101634, GRMZM2G103223, GRMZM2G115077, GRMZM2G118503, GRMZM2G118534, GRMZM2G118759, GRMZM2G123065, GRMZM2G123794, GRMZM2G126218, GRMZM2G129403, GRMZM2G131087, GRMZM2G135456, GRMZM2G138701, GRMZM2G140991, GRMZM2G142962, GRMZM2G144081, GRMZM2G148249, GRMZM2G148619, GRMZM2G156227, GRMZM2G166687, GRMZM2G172686, GRMZM2G178509, GRMZM2G181649, GRMZM2G305526, GRMZM2G305757,
GRMZM2G310175, GRMZM2G310465, GRMZM2G319262, GRMZM2G321076, GRMZM2G328695, GRMZM2G331417, GRMZM2G335126, GRMZM2G357399, GRMZM2G360648, GRMZM2G369371, GRMZM2G370863, GRMZM2G371628, GRMZM2G380438, GRMZM2G384255, GRMZM2G397651, GRMZM2G397759, GRMZM2G398608, GRMZM2G404207, GRMZM2G410831, GRMZM2G411746, GRMZM2G412254, GRMZM2G412441, GRMZM2G414159, GRMZM2G421495, GRMZM2G421655,
GRMZM2G422205, GRMZM2G422670, GRMZM2G422836, GRMZM2G426648, GRMZM2G428370, GRMZM2G429992, GRMZM2G435294, GRMZM2G437460, GRMZM2G438722, GRMZM2G446313, GRMZM2G460407, GRMZM2G461625, GRMZM2G465257, GRMZM2G479325, GRMZM2G480551, GRMZM2G481201, GRMZM2G484653, GRMZM2G528502, GRMZM2G534035, GRMZM2G700945, GRMZM2G701798, GRMZM2G703807, GRMZM2G704308, GRMZM5G802881, GRMZM5G813055,
GRMZM5G817246, GRMZM5G831843, GRMZM5G842970, GRMZM5G847377, GRMZM5G857351, GRMZM5G858394, GRMZM5G860214, GRMZM5G863846, GRMZM5G870099, GRMZM5G874366, GRMZM5G874578, GRMZM5G878913, GRMZM5G879184, GRMZM5G881996, GRMZM5G882442, GRMZM5G891932, GRMZM5G894568, GRMZM5G897944, GRMZM5G898141, GRMZM6G073656, MIR172d, MIR397a

Regulon: GRMZM2G138967 targets
Family: GATA
